MapMan bin: Nucleotide metabolism > purines > catabolism > ureidoglycolate amidohydrolase
Species: Capsicum annuum
Database: MapMan bin assignment (PLAZA 5.0)
Identifier: 6.1.5.10
Parent bin: Nucleotide metabolism > purines > catabolism

Genes assigned to this bin (1):
- CAN.G1007.11
